Organism: Pseudogulbenkiania subflava DSM 22618. Proteins placed by automatic annotation (unreviewed entries).

Sub-pathway: L-glutamate 5-semialdehyde from L-glutamate
Step 1 of 2: glutamate 5-kinase (EC 2.7.2.11). Genes: proB (SAMN02745746_03739, A0A1Y6C8Y1)
  L-glutamate + ATP = L-glutamyl 5-phosphate + ADP [RHEA:14877]
Step 2 of 2: glutamate-5-semialdehyde dehydrogenase (EC 1.2.1.41). Genes: proA (SAMN02745746_00099, A0A1Y6BA31)
  L-glutamate 5-semialdehyde + phosphate + NADP(+) = L-glutamyl 5-phosphate + NADPH + H(+) [RHEA:19541]

Sub-pathway: L-proline from L-glutamate 5-semialdehyde
Step 1 of 1: pyrroline-5-carboxylate reductase (EC 1.5.1.2). Genes: proC (SAMN02745746_02400, A0A1Y6BZW6)
  L-proline + NAD(+) = (S)-1-pyrroline-5-carboxylate + NADH + 2 H(+) [RHEA:14105]
  L-proline + NADP(+) = (S)-1-pyrroline-5-carboxylate + NADPH + 2 H(+) [RHEA:14109]

Pathway: L-proline biosynthesis (amino-acid biosynthesis) in Pseudogulbenkiania subflava DSM 22618.
